Organism: Aquilegia oxysepala
Source: MapMan bin assignment (PLAZA 5.0)

Genes assigned to this bin (1):
- Aqoxy5G03981

MapMan bin: RNA processing > pre-mRNA splicing > U6-associated LSm accessory ribonucleoprotein complex > component LSm6
Identifier: 16.2.3.6
Parent bin: RNA processing > pre-mRNA splicing > U6-associated LSm accessory ribonucleoprotein complex
